Organism: Triticum aestivum
Source: MapMan bin assignment (PLAZA 5.0)

Genes assigned to this bin (3):
- LOC123131975 (general transcription and DNA repair factor IIH subunit TFB4)
- LOC123136014 (general transcription and DNA repair factor IIH subunit TFB4)
- LOC123143498 (general transcription and DNA repair factor IIH subunit TFB4)

MapMan bin: RNA biosynthesis > RNA polymerase II-dependent transcription > transcription initiation > TFIIh basal transcription factor complex > core module > component TFB4
Identifier: 15.3.3.5.1.6
Parent bin: RNA biosynthesis > RNA polymerase II-dependent transcription > transcription initiation > TFIIh basal transcription factor complex > core module
